Organism: Hyphomonas johnsonii MHS-2. Proteins placed by automatic annotation (unreviewed entries).

Member: tRNA (guanine(46)-N(7))-methyltransferase (EC 2.1.1.33). Genes: trmB (HJO_14251, A0A059FI17)
  guanosine(46) in tRNA + S-adenosyl-L-methionine = N(7)-methylguanosine(46) in tRNA + S-adenosyl-L-homocysteine [RHEA:42708]

Pathway: N(7)-methylguanine-tRNA biosynthesis (trna modification) in Hyphomonas johnsonii MHS-2.
